UDP-N-acetyl-alpha-D-glucosamine biosynthesis in Paracidovorax konjaci

Class: Nucleotide-sugar biosynthesis. Proteins placed by automatic annotation (unreviewed entries).

Sub-pathway: UDP-N-acetyl-alpha-D-glucosamine from N-acetyl-alpha-D-glucosamine 1-phosphate
Step 1 of 1: UDP-N-acetylglucosamine diphosphorylase (EC 2.7.7.23); glucosamine-1-phosphate N-acetyltransferase (EC 2.3.1.157). Genes: glmU (SAMN04489710_102104, A0A1I1SC74)
  N-acetyl-alpha-D-glucosamine 1-phosphate + UTP + H(+) = UDP-N-acetyl-alpha-D-glucosamine + diphosphate [RHEA:13509]
  alpha-D-glucosamine 1-phosphate + acetyl-CoA = N-acetyl-alpha-D-glucosamine 1-phosphate + CoA + H(+) [RHEA:13725]
